# RNA processing > RNA modification > RNA 5'-end processing > RNA-dependent RNase P complex > component RPP21

Organism: Oryza sativa Japonica Group
Source: MapMan bin assignment (MapMan store resource 541)

Genes assigned to this bin (2):
- LOC4326867 (uncharacterized LOC4326867)
- LOC4327796 (uncharacterized LOC4327796)

Identifier: 16.2.1.2.7
Parent bin: RNA processing > RNA modification > RNA 5'-end processing > RNA-dependent RNase P complex
